A KEGG organism pathway
Organism: Aciduliprofundum boonei (Prokaryotes > Archaea > Thermoplasmatota > Aciduliprofundum)
The steps and any description are KEGG's general ones. This genome's genes are matched to them by orthology.

Reaction sequence 1 (genes listed for only part of it):
Step 1: Glycine + NAD+ => ADP-5-ethyl-4-methylthiazole-2-carboxylate. NAD+ + Glycine + Hydrogen sulfide <=> Nicotinamide + ADP-5-ethyl-4-methylthiazole-2-carboxylate + 3 H2O (R12026, EC 2.4.2.59). Catalysed by sulfide-dependent adenosine diphosphate thiazole synthase: Aboo_0963.
Step 2: ADP-5-ethyl-4-methylthiazole-2-carboxylate => 2-(2-Carboxy-4-methylthiazol-5-yl)ethyl phosphate. Reaction R10711. No gene is listed for this step.
Step 3: New starting compound: Aminoimidazole ribotide => 4-Amino-2-methyl-5-(phosphooxymethyl)pyrimidine. Aminoimidazole ribotide + S-Adenosyl-L-methionine <=> 4-Amino-2-methyl-5-(phosphooxymethyl)pyrimidine + 5'-Deoxyadenosine + L-Methionine + Formate + CO (R03472, EC 4.1.99.17). Catalysed by phosphomethylpyrimidine synthase: Aboo_0787.
Step 4: 4-Amino-2-methyl-5-(phosphooxymethyl)pyrimidine => 4-Amino-5-hydroxymethyl-2-methylpyrimidine diphosphate. ATP + 4-Amino-2-methyl-5-(phosphooxymethyl)pyrimidine <=> ADP + 4-Amino-5-hydroxymethyl-2-methylpyrimidine diphosphate (R04509, EC 2.7.4.7). Catalysed by hydroxymethylpyrimidine/phosphomethylpyrimidine kinase: Aboo_1311.
Step 5: 4-Amino-5-hydroxymethyl-2-methylpyrimidine diphosphate + 2-(2-Carboxy-4-methylthiazol-5-yl)ethyl phosphate => Thiamin monophosphate. 4-Amino-5-hydroxymethyl-2-methylpyrimidine diphosphate + 2-(2-Carboxy-4-methylthiazol-5-yl)ethyl phosphate <=> Thiamin monophosphate + Diphosphate + CO2 (R10712, EC 2.5.1.3). Catalysed by thiamine-phosphate pyrophosphorylase: Aboo_0116.
Step 6: Thiamin monophosphate => Thiamin diphosphate. ATP + Thiamin monophosphate <=> ADP + Thiamin diphosphate (R00617, EC 2.7.4.16). Catalysed by thiamine-monophosphate kinase: Aboo_1456.

Reaction sequence 2 (genes listed for only part of it):
Step 1: 5-(2-Hydroxyethyl)-4-methylthiazole => 4-Methyl-5-(2-phosphooxyethyl)thiazole. Reaction R04448. No gene is listed for this step.
Step 2: New starting compound: 4-Amino-5-hydroxymethyl-2-methylpyrimidine => 4-Amino-2-methyl-5-(phosphooxymethyl)pyrimidine. ATP + 4-Amino-5-hydroxymethyl-2-methylpyrimidine <=> ADP + 4-Amino-2-methyl-5-(phosphooxymethyl)pyrimidine (R03471, EC 2.7.1.49). Catalysed by hydroxymethylpyrimidine/phosphomethylpyrimidine kinase: Aboo_1311.
Step 3: 4-Amino-2-methyl-5-(phosphooxymethyl)pyrimidine => 4-Amino-5-hydroxymethyl-2-methylpyrimidine diphosphate. Reaction R04509 (Aboo_1311), as in step 4 of reaction sequence 1.
Step 4: 4-Amino-5-hydroxymethyl-2-methylpyrimidine diphosphate + 4-Methyl-5-(2-phosphooxyethyl)thiazole => Thiamin monophosphate. 4-Amino-5-hydroxymethyl-2-methylpyrimidine diphosphate + 4-Methyl-5-(2-phosphooxyethyl)thiazole <=> Diphosphate + Thiamin monophosphate (R03223, EC 2.5.1.3). Catalysed by thiamine-phosphate pyrophosphorylase: Aboo_0116.

Further reactions:
- Adenylyl-[sulfur-carrier protein] => Thiocarboxy-[sulfur-carrier protein]. [Enzyme]-S-sulfanylcysteine + Adenylyl-[sulfur-carrier protein] + Reduced acceptor <=> AMP + Thiocarboxy-[sulfur-carrier protein] + [Enzyme]-cysteine + Acceptor (R07461, EC 2.8.1.4). Catalysed by tRNA uracil 4-sulfurtransferase: Aboo_1110.
- Thiamin diphosphate => Thiamin monophosphate. Thiamin diphosphate + H2O <=> Thiamin monophosphate + Orthophosphate (R00615, EC 3.6.1.15). Catalysed by nucleoside-triphosphatase: Aboo_0296.
- Thiamin diphosphate => Thiamin triphosphate. Thiamin diphosphate + ADP <=> Thiamin triphosphate + AMP (R11319, EC 2.7.4.3). Catalysed by adenylate kinase: Aboo_1497.

The pathway described above: Thiamine metabolism - Aciduliprofundum boonei
KEGG pathway abi00730
Class: Metabolism > Metabolism of cofactors and vitamins

Modules complete in this genome:
- Thiamine biosynthesis, archaea, AIR (+ NAD+) => TMP/TPP (M00896)
